A KEGG organism pathway
Organism: Periplaneta americana (American cockroach) (Eukaryotes > Animals > Insects > other Insecta)
Projected from a reference pathway through KEGG orthologs, so not all of it need apply to this organism.

Reaction sequence 1:
Step 1: Acetyl-CoA + Oxaloacetate <=> Citrate. Citrate + CoA <=> Acetyl-CoA + H2O + Oxaloacetate (R00351, EC 2.3.3.1). Catalysed by citrate synthase: 138706232, kdn (138708881).
Step 2: Citrate <=> Isocitrate. Citrate <=> cis-Aconitate + H2O (R01325, EC 4.2.1.3). Catalysed by aconitate hydratase: 138697833, 138706061. Then: Isocitrate <=> cis-Aconitate + H2O (R01900, EC 4.2.1.3). Catalysed by aconitate hydratase: 138697833, 138706061. Alternatively: Citrate <=> Isocitrate (R01324, EC 4.2.1.3). Catalysed by aconitate hydratase: 138697833, 138706061.
Step 3: Isocitrate => 2-Oxoglutarate. Isocitrate + NADP+ <=> Oxalosuccinate + NADPH + H+ (R01899, EC 1.1.1.42). Catalysed by isocitrate dehydrogenase: 138704994, Idh (138713601). Then: Oxalosuccinate <=> 2-Oxoglutarate + CO2 (R00268, EC 1.1.1.42). Catalysed by isocitrate dehydrogenase: 138704994, Idh. Alternatively: Isocitrate + NADP+ <=> 2-Oxoglutarate + CO2 + NADPH + H+ (R00267, EC 1.1.1.42). Catalysed by isocitrate dehydrogenase: 138704994, Idh. Alternatively: Isocitrate + NAD+ <=> 2-Oxoglutarate + CO2 + NADH + H+ (R00709, EC 1.1.1.41). Catalysed by isocitrate dehydrogenase (NAD+): Idh3b (138694323), Idh3a (138696377), 138708047, 138710998.
Step 4: 2-Oxoglutarate + Enzyme N6-(lipoyl)lysine => [Dihydrolipoyllysine-residue succinyltransferase] S-succinyldihydrolipoyllysine. 2-Oxoglutarate + Thiamin diphosphate <=> 3-Carboxy-1-hydroxypropyl-ThPP + CO2 (R00621, EC 1.2.4.2). Catalysed by 2-oxoglutarate dehydrogenase E1 component: 138697100, Ogdh (138706860). Then: 3-Carboxy-1-hydroxypropyl-ThPP + Enzyme N6-(lipoyl)lysine <=> [Dihydrolipoyllysine-residue succinyltransferase] S-succinyldihydrolipoyllysine + Thiamin diphosphate (R03316, EC 1.2.4.2). Catalysed by 2-oxoglutarate dehydrogenase E1 component: 138697100, Ogdh. Alternatively: 2-Oxoglutarate + Enzyme N6-(lipoyl)lysine <=> [Dihydrolipoyllysine-residue succinyltransferase] S-succinyldihydrolipoyllysine + CO2 (R01700, EC 1.2.4.2). Catalysed by 2-oxoglutarate dehydrogenase E1 component: 138697100, Ogdh.
Step 5: [Dihydrolipoyllysine-residue succinyltransferase] S-succinyldihydrolipoyllysine <=> Succinyl-CoA + Enzyme N6-(dihydrolipoyl)lysine. Succinyl-CoA + Enzyme N6-(dihydrolipoyl)lysine <=> CoA + [Dihydrolipoyllysine-residue succinyltransferase] S-succinyldihydrolipoyllysine (R02570, EC 2.3.1.61). Catalysed by 2-oxoglutarate dehydrogenase E2 component (dihydrolipoamide succinyltransferase): 138701463.
Step 6: Enzyme N6-(dihydrolipoyl)lysine <=> Enzyme N6-(lipoyl)lysine. Enzyme N6-(dihydrolipoyl)lysine + NAD+ <=> Enzyme N6-(lipoyl)lysine + NADH + H+ (R07618, EC 1.8.1.4). Catalysed by dihydrolipoyl dehydrogenase: 138715253.
Step 7: Succinyl-CoA <=> Succinate. GTP + Succinate + CoA <=> GDP + Orthophosphate + Succinyl-CoA (R00432, EC 6.2.1.4). Catalysed by succinyl-CoA synthetase alpha subunit: Scsalpha1 (138692116); succinyl-CoA synthetase beta subunit: ScsbetaA (138703647), ScsbetaG (138707844). Alternatively: ITP + Succinate + CoA <=> IDP + Orthophosphate + Succinyl-CoA (R00727, EC 6.2.1.4). Catalysed by succinyl-CoA synthetase alpha subunit: Scsalpha1; succinyl-CoA synthetase beta subunit: ScsbetaA, ScsbetaG.
Step 8: Succinate <=> Fumarate. Quinone + Succinate <=> Hydroquinone + Fumarate (R02164, EC 1.3.5.1). Catalysed by succinate dehydrogenase (ubiquinone) flavoprotein subunit: 138700238, 138700239; succinate dehydrogenase (ubiquinone) iron-sulfur subunit: 138700983, 138701039; succinate dehydrogenase (ubiquinone) cytochrome b560 subunit: 138713907; succinate dehydrogenase (ubiquinone) membrane anchor subunit: SdhD (138692866).
Step 9: Fumarate <=> (S)-Malate. (S)-Malate <=> Fumarate + H2O (R01082, EC 4.2.1.2). Catalysed by fumarate hydratase, class II: 138698867, 138703149.
Step 10: (S)-Malate <=> Oxaloacetate. (S)-Malate + NAD+ <=> Oxaloacetate + NADH + H+ (R00342, EC 1.1.1.37). Catalysed by malate dehydrogenase: 138703250, Mdh1 (138715418); malate dehydrogenase: Mdh2 (138701274), 138705701, 138709013, 138711596.

Reaction sequence 2:
Step 1: Pyruvate + Thiamin diphosphate => 2-(alpha-Hydroxyethyl)thiamine diphosphate. Pyruvate + Thiamin diphosphate <=> 2-(alpha-Hydroxyethyl)thiamine diphosphate + CO2 (R00014, EC 1.2.4.1). Catalysed by pyruvate dehydrogenase E1 component subunit alpha: 138692710, 138696993, 138701905; pyruvate dehydrogenase E1 component subunit beta: 138707651.
Step 2: 2-(alpha-Hydroxyethyl)thiamine diphosphate + Enzyme N6-(lipoyl)lysine <=> [Dihydrolipoyllysine-residue acetyltransferase] S-acetyldihydrolipoyllysine + Thiamin diphosphate (R03270, EC 1.2.4.1). Catalysed by pyruvate dehydrogenase E1 component subunit alpha: 138692710, 138696993, 138701905; pyruvate dehydrogenase E1 component subunit beta: 138707651.
Step 3: [Dihydrolipoyllysine-residue acetyltransferase] S-acetyldihydrolipoyllysine <=> Acetyl-CoA + Enzyme N6-(dihydrolipoyl)lysine. Acetyl-CoA + Enzyme N6-(dihydrolipoyl)lysine <=> CoA + [Dihydrolipoyllysine-residue acetyltransferase] S-acetyldihydrolipoyllysine (R02569, EC 2.3.1.12). Catalysed by pyruvate dehydrogenase E2 component (dihydrolipoyllysine-residue acetyltransferase): 138698411, muc (138709645).
- Alternative to steps 1-3: Pyruvate => Acetyl-CoA. Pyruvate + CoA + NAD+ <=> Acetyl-CoA + CO2 + NADH + H+ (R00209, EC 1.2.1.104). Catalysed by pyruvate dehydrogenase E1 component subunit alpha: 138692710, 138696993, 138701905; pyruvate dehydrogenase E1 component subunit beta: 138707651; dihydrolipoyl dehydrogenase: 138715253; pyruvate dehydrogenase E2 component (dihydrolipoyllysine-residue acetyltransferase): 138698411, muc.
Step 4: Enzyme N6-(dihydrolipoyl)lysine <=> Enzyme N6-(lipoyl)lysine. Reaction R07618 (138715253), as in step 6 of reaction sequence 1.

Further reactions:
- Acetyl-CoA + Oxaloacetate <=> Citrate. ATP + Citrate + CoA <=> ADP + Orthophosphate + Acetyl-CoA + Oxaloacetate (R00352, EC 2.3.3.8). Catalysed by ATP citrate (pro-S)-lyase: ATPCL (138715214).
- Oxaloacetate => Phosphoenolpyruvate. GTP + Oxaloacetate <=> GDP + Phosphoenolpyruvate + CO2 (R00431, EC 4.1.1.32). Catalysed by phosphoenolpyruvate carboxykinase (GTP): Pepck1 (138695785).
- Oxaloacetate => Phosphoenolpyruvate. ITP + Oxaloacetate <=> IDP + Phosphoenolpyruvate + CO2 (R00726, EC 4.1.1.32). Catalysed by phosphoenolpyruvate carboxykinase (GTP): Pepck1.
- Pyruvate => Oxaloacetate. ATP + Pyruvate + HCO3- <=> ADP + Orthophosphate + Oxaloacetate (R00344, EC 6.4.1.1). Catalysed by pyruvate carboxylase: 138708854, 138708856.

The pathway described above: Citrate cycle (TCA cycle) - Periplaneta americana (American cockroach)
KEGG pathway pame00020
Class: Metabolism > Carbohydrate metabolism

Modules complete in this genome:
- Citrate cycle, first carbon oxidation, oxaloacetate => 2-oxoglutarate (M00010)
- Citrate cycle, second carbon oxidation, 2-oxoglutarate => oxaloacetate (M00011)
- Gluconeogenesis, oxaloacetate => fructose-6P (M00003)
- Citrate cycle (TCA cycle, Krebs cycle) (M00009)
- Pyruvate oxidation, pyruvate => acetyl-CoA (M00307)
